Phospholipid biosynthesis I

Organism: Oryza sativa Indica Group
Source: Plant Reactome R-OSI-1119402; GO: phospholipid biosynthetic process (GO:0008654)

Inferred computationally, by protein orthology, from the curated rice pathway; names of forms and residue numbers follow that pathway's proteins.

Parent pathway: Fatty acid and lipid metabolism

Steps, following the curated links (steps without a link are placed after those that make their inputs):

Reaction 1: G3P from DHAP
Equation: DHAP + H+ + NAD(P)H -> G3P + NAD(P)+
Takes place in: cytosol
Where:
  DHAP = glycerone phosphate(2-)
  G3P = sn-glycerol 3-phosphate(2-)

Reaction 2: DHAP from G3P
Equation: G3P [chloroplast stroma] + NAD+ [chloroplast] -> DHAP [chloroplast] + NADH [chloroplast] + H+ [chloroplast]

Reaction 3: G3P from DHAP
Equation: H+ [chloroplast] + NADH [chloroplast] + DHAP [chloroplast] -> G3P [chloroplast stroma] + NAD+ [chloroplast]
Catalysed by: BGIOSGA024576 [chloroplast stroma], glycerol-3-phosphate dehydrogenase [NAD(P)+] activity (EC 1.1.1.94)

Reaction 4: Synthesis of 1-acyl-sn-glycerol-3-phosphate
Equation: G3P + acyl-CoA -> 1-acyl LPA + CoA-SH
Takes place in: cytosol
Catalysed by: BGIOSGA024185 [endoplasmic reticulum membrane], glycerol-3-phosphate O-acyltransferase activity (EC 2.3.1.15)
Where:
  1-acyl LPA = 1-acyl-sn-glycerol 3-phosphate
  CoA-SH = coenzyme A(4-)

Reaction 5: Synthesis of phosphatidic acid
Equation: 1-acyl LPA + acyl-CoA -> PA + CoA-SH
Takes place in: cytosol
Catalysed by: BGIOSGA033656 [endoplasmic reticulum membrane], 1-acylglycerol-3-phosphate O-acyltransferase activity (EC 2.3.1.51)
Where:
  PA = phosphatidate(2-)
Next: step 6

Reaction 6: CDP-DAG synthesis
Equation: CTP [cytosol] + PA [cytosol] -> CDP-DAG [endoplasmic reticulum membrane] + PPi [cytosol]
Catalysed by: Phosphatidate cytidylyltransferase [endoplasmic reticulum membrane], phosphatidate cytidylyltransferase activity (EC 2.7.7.41)
Where:
  CDP-DAG = CDP-diacylglycerol(2-)
  Phosphatidate cytidylyltransferase = any of BGIOSGA000791, BGIOSGA032138, BGIOSGA036798
Next: step 7
Leads on, in another pathway, to: CDP-diacylglycerol+glycerol-3-phosphate-->phosphatidylglycerol phosphate+CMP (in Cardiolipin biosynthesis)

Reaction 7: Synthesis of phosphatidylserine
Equation: L-Ser [cytosol] + CDP-DAG [endoplasmic reticulum membrane] -> CMP [cytosol] + PS [endoplasmic reticulum membrane]
Catalysed by: CDP-DAG-serine O-phosphatidyltransferase [endoplasmic reticulum membrane], CDP-diacylglycerol-serine O-phosphatidyltransferase activity (EC 2.7.8.8)
Where:
  L-Ser = L-serine zwitterion
  CMP = cytidine 5'-monophosphate(2-)
  PS = 3-sn-phosphatidyl-L-serine
  CDP-DAG-serine O-phosphatidyltransferase = any of BGIOSGA020327, BGIOSGA002655, BGIOSGA001011

Reaction 8: Decarboxylation of phosphatidylserine
Equation: PS [mitochondrial inner membrane] -> PE [mitochondrial inner membrane] + CO2 [mitochondrial matrix]
Catalysed by: Phosphatidylserine decarboxylase [mitochondrial inner membrane], phosphatidylserine decarboxylase activity (EC 4.1.1.65)
Where:
  PE = phosphatidylethanolamine zwitterion
  Phosphatidylserine decarboxylase = any of BGIOSGA011652, BGIOSGA000075

Reaction 9: Synthesis of 1-acyl-sn-glycerol-3-phosphate
Equation: acyl-CoA [chloroplast stroma] + G3P [chloroplast stroma] -> 1-acyl-sn-glycerol-3-phosphate [chloroplast envelope] + CoA-SH [chloroplast stroma]
Catalysed by: BGIOSGA033502 [chloroplast stroma], glycerol-3-phosphate O-acyltransferase activity (EC 2.3.1.15)

Reaction 10: Synthesis of phosphatidic acid
Equation: 1-acyl-sn-glycerol-3-phosphate [chloroplast envelope] + acyl-CoA [chloroplast stroma] -> PA [chloroplast envelope] + CoA-SH [chloroplast stroma]
Catalysed by: 1-acylglycerol-3-phosphate O-acyltransferase [chloroplast envelope], 1-acylglycerol-3-phosphate O-acyltransferase activity (EC 2.3.1.51)
Where:
  1-acylglycerol-3-phosphate O-acyltransferase = any of BGIOSGA033204, BGIOSGA020135, BGIOSGA000698

Reaction 11: DHAP from G3P
Equation: G3P + NAD(P)+ -> DHAP + H+ + NAD(P)H
Takes place in: cytosol
Catalysed by: Glycerol-3-phosphate dehydrogenase, glycerol-3-phosphate dehydrogenase [NAD(P)+] activity (EC 1.1.1.94)
Where:
  Glycerol-3-phosphate dehydrogenase = any of BGIOSGA000026, BGIOSGA000642, BGIOSGA020106, BGIOSGA005137

Genes (19): BGIOSGA000026, BGIOSGA000075, BGIOSGA000642, BGIOSGA000698, BGIOSGA000791, BGIOSGA001011, BGIOSGA002655, BGIOSGA005137, BGIOSGA011652, BGIOSGA020106, BGIOSGA020135, BGIOSGA020327, BGIOSGA024185, BGIOSGA024576, BGIOSGA032138, BGIOSGA033204, BGIOSGA033502, BGIOSGA033656, BGIOSGA036798